AGORA2 Faecalibacterium prausnitzii ERR1022484, a genome-scale metabolic model of Faecalibacterium prausnitzii ERR1022484: subsystems with one or two reactions

Aminobenzoate degradation
1. 4-Nitrophenyl phosphate phosphohydrolase (4NTPPH2), EC 3.1.3.1, 3.1.3.2, 3.1.3.41
   4-nitrophenyl phosphate(2-) + H2O → H+ + phosphate + 4-Hydroxynitrobenzene, p-Nitrophenol  (cytosol)
   Genes: ERR1022484.contigs.RAST.CDS.1565

Tryptophan metabolism
1. Acetyl Coenzyme A C-Acetyltransferase (ACACT1r), EC 2.3.1.9
   2 Acetyl-CoA ⇌ Acetoacetyl-CoA + CoA  (cytosol)
   Genes: ERR1022484.contigs.RAST.CDS.2988 or ERR1022484.contigs.RAST.CDS.2988

Biotin metabolism
1. biotin-carboxyl-carrier-protein:carbon-dioxide ligase (ADP-forming) (BTNCLi)
   Holocarboxylase (biotin covalent bound to Lys residue of apoC) + ATP + Bicarbonate → ADP + Carboxybiotin-carboxyl-carrier protein + H+ + phosphate  (cytosol)
   Genes: unknown genes and ERR1022484.contigs.RAST.CDS.1683

Benzoate degradation
1. 4-carboxymuconolactone decarboxylase (CMLDC), EC 4.1.1.44
   2-Carboxy-2,5-dihydro-5-oxofuran-2-acetate + H+ → 5-Oxo-4,5-dihydrofuran-2-acetate + CO2  (cytosol)
   Genes: ERR1022484.contigs.RAST.CDS.3180

Nucleotide sugar metabolism
1. Glucose-1-Phosphate Thymidylyltransferase (G1PTT), EC 2.7.7.24
   dTTP + D-Glucose 1-phosphate + H+ → dTDP-glucose(2-) + Diphosphate  (cytosol)
   Genes: ERR1022484.contigs.RAST.CDS.1605
2. DTDPglucose 4, 6-Dehydratase (TDPGDH), EC 4.2.1.46
   dTDP-glucose(2-) → dTDP-4-dehydro-6-deoxy-alpha-D-glucose(2-) + H2O  (cytosol)
   Genes: ERR1022484.contigs.RAST.CDS.1602

Lipopolysaccharide biosynthesis
1. Glucosyltransferase IV, reversible (GLCTR4r), EC 2.4.1.-
   phosphate + Sucrose ⇌ D-Fructose + D-Glucose 1-phosphate  (cytosol)
   Genes: ERR1022484.contigs.RAST.CDS.2251
2. dTDP-4-dehydrorhamnose reductase, reversible (TDPDRRr), EC 1.1.1.133
   dTDP-4-dehydro-6-deoxy-L-mannose(2-) + H+ + NADPH ⇌ dTDP-L-rhamnose + NADP+  (cytosol)
   Genes: ERR1022484.contigs.RAST.CDS.2848 or ERR1022484.contigs.RAST.CDS.1604

tRNA Charging
1. glutamyl-tRNA reductase (GLUTRR), EC 1.2.1.70
   L-Glutamyl-tRNA(Glu) + H+ + NADPH → L-Glutamate 1-semialdehyde + NADP+ + tRNA (Glu)  (cytosol)
2. Glutamyl-tRNA synthetase (GLUTRS), EC 6.1.1.17
   ATP + L-glutamate + tRNA (Glu) → AMP + L-Glutamyl-tRNA(Glu) + Diphosphate  (cytosol)
   Genes: ERR1022484.contigs.RAST.CDS.554

Miscellaneous
1. Carboxylic Acid Dissociation (H2CO3D), EC 4.2.1.1
   CO2 + H2O ⇌ H+ + Bicarbonate  (cytosol)

Squalene and cholesterol synthesis
1. Isopentenyl-Diphosphate D-Isomerase (IPDDI), EC 5.3.3.2
   Isopentenyl diphosphate ⇌ Dimethylallyl diphosphate  (cytosol)

Oxidative phosphorylation
1. Inorganic Diphosphatase (PPA), EC 3.6.1.1
   H2O + Diphosphate → H+ + 2 phosphate  (cytosol)
   Genes: ERR1022484.contigs.RAST.CDS.595

Selenoamino acid metabolism
1. Selenophosphate Synthase (SELNPS), EC 2.7.9.3
   ATP + H2O + Selenide → AMP + phosphate + Selenophosphate  (cytosol)
   Genes: ERR1022484.contigs.RAST.CDS.2856

ROS detoxification
1. hydrogen peroxide reductase (thioredoxin) (THIORDXi), EC 1.11.1.7
   Hydrogen peroxide + Reduced thioredoxin → 2 H2O + Oxidized thioredoxin  (cytosol)
   Genes: ERR1022484.contigs.RAST.CDS.781 or ERR1022484.contigs.RAST.CDS.2692

Sulfur metabolism
1. Thioredoxin reductase (EC 1.8.1.9) (TRDRr)
   H+ + NADPH + Oxidized thioredoxin ⇌ NADP+ + Reduced thioredoxin  (cytosol)
   Genes: ERR1022484.contigs.RAST.CDS.2693 or ERR1022484.contigs.RAST.CDS.1872